Organism: Sesamum indicum
Source: PlantRegMap
Method: promoter motif matches that lie in conserved elements or pass the FunTFBS conservation filter

Targets with a functional binding site (FunTFBS) (1):
LOC105175162

Targets with a motif in a conserved element (39):
LOC105155735, LOC105156812, LOC105157185, LOC105158529, LOC105159975, LOC105161164, LOC105161169, LOC105161232, LOC105161907, LOC105161959, LOC105162047, LOC105162474, LOC105162485, LOC105162592, LOC105163786, LOC105165667, LOC105166573, LOC105167065, LOC105168693, LOC105169968, LOC105171354, LOC105171375, LOC105171711, LOC105172552, LOC105172671,
LOC105172716, LOC105173922, LOC105174053, LOC105174139, LOC105176464, LOC105178077, LOC105178898, LOC105179069, LOC105179668, psaA, TRNAC-GCA, TRNAR-ACG, TRNAR-CCG, TRNAR-UCU

Regulon: LOC105168182 targets
Product: myb-like transcription factor family protein
